# Vesicle trafficking > endocytic trafficking > ESCRT-mediated sorting > ESCRT-III complex > associated component FREE1

Organism: Acer truncatum
Source: MapMan bin assignment (PLAZA 5.0)

Genes assigned to this bin (1):
- Atru.chr13.250

Identifier: 22.4.1.3.7
Parent bin: Vesicle trafficking > endocytic trafficking > ESCRT-mediated sorting > ESCRT-III complex
